A KEGG organism pathway
Organism: Saccharobesus litoralis (Prokaryotes > Bacteria > other Gammaproteobacteria > Saccharobesus)
Genes are placed on KEGG's reference pathway by orthology. The organism may not use every step.

[Genes]
- recJ (C2869_16820): single-stranded-DNA-specific exonuclease RecJ [K07462; EC 3.1.-.-]
- C2869_08700: single-stranded DNA-binding protein [K03111]
- C2869_08020: DNA replication/repair protein RecF [K03629]
- recO (C2869_11755): DNA repair protein RecO [K03584]
- C2869_17680: recombination protein RecR [K06187]
- recA (C2869_05235): recombinase RecA [K03553]
- C2869_09050: DNA polymerase I [K02335; EC 2.7.7.7]
- C2869_20130: Holliday junction branch migration protein RuvA [K03550]
- C2869_20125: Holliday junction branch migration DNA helicase RuvB [K03551; EC 5.6.2.4]
- C2869_20135: crossover junction endodeoxyribonuclease RuvC [K01159; EC 3.1.21.10]
- C2869_10365: ATP-dependent DNA helicase RecG [K03655; EC 5.6.2.4]
- C2869_05255: hypothetical protein [K03582; EC 3.1.11.5]
- recC (C2869_05250): exodeoxyribonuclease V subunit gamma [K03583; EC 3.1.11.5]
- recD (C2869_05260): exodeoxyribonuclease V subunit alpha [K03581; EC 3.1.11.5]
- C2869_17695: DNA polymerase III subunit alpha [K02337; EC 2.7.7.7]
- C2869_08025: DNA polymerase III subunit beta [K02338; EC 2.7.7.7]
- C2869_02210: hypothetical protein [K02343; EC 2.7.7.7]
- holA (C2869_18540): DNA polymerase III subunit delta [K02340; EC 2.7.7.7]
- holB (C2869_05735): DNA polymerase III subunit delta' [K02341; EC 2.7.7.7]
- C2869_16000: DNA polymerase III subunit epsilon [K02342; EC 2.7.7.7]
- C2869_19405: DNA polymerase III subunit epsilon [K02342; EC 2.7.7.7]
- C2869_18315: DNA polymerase III subunit chi [K02339; EC 2.7.7.7]
- C2869_07820: primosomal protein N' [K04066; EC 5.6.2.4]
- C2869_21660: primosomal protein N' [K04066; EC 5.6.2.4]
- C2869_19910: primosomal replication protein N [K02686]

This pathway is Homologous recombination - Saccharobesus litoralis.
KEGG pathway cate03440
Class: Genetic Information Processing > Replication and repair

Homologous recombination (HR) is essential for the accurate repair of DNA double-strand breaks (DSBs), potentially lethal lesions. HR takes place in the late S-G2 phase of the cell cycle and involves the generation of a single-stranded region of DNA, followed by strand invasion, formation of a Holliday junction, DNA synthesis using the intact strand as a template, branch migration and resolution. It is investigated that RecA/Rad51 family proteins play a central role. The breast cancer susceptibility protein Brca2 and the RecQ helicase BLM (Bloom syndrome mutated) are tumor suppressors that maintain genome integrity, at least in part, through HR.
